One subsystem of AGORA2 Bacillus sonorensis L12, a genome-scale metabolic model of Bacillus sonorensis L12, version 2.01: 6 reactions and 16 genes.

1. 3, 4-Dihydroxyphenylethyleneglycol:NAD+ Oxidoreductase, EC 1.1.1.1
   3,4-Dihydroxymandelaldehyde + H+ + NADH ⇌ 3,4-Dihydroxyphenylethyleneglycol + NAD+  (cytosol)
   Genes: g.31657.CDS.4300 or g.31657.CDS.702 or g.31657.CDS.916 or g.31657.CDS.1037
   Rhea 31150; KEGG R04880; MetaNetX MNXR94833

2. 3,4-dihydroxyphenylacetate 2,3-dioxygenase, EC 1.13.11.15
   (3,4-dihydroxyphenyl)acetate + O2 → 5-Carboxymethyl-2-hydroxymuconate semialdehyde + H+  (cytosol)
   Genes: g.31657.CDS.3360 or g.31657.CDS.3360
   MetaNetX MNXR56777

3. 4 carboxy 2 hydroxymuconate 6 semialdehyde dehydrogenase, EC 1.1.1.312
   5-Carboxymethyl-2-hydroxymuconate semialdehyde + H2O + NAD+ → 5-Carboxymethyl-2-hydroxymuconate + 2 H+ + NADH  (cytosol)
   Genes: g.31657.CDS.3389
   MetaNetX MNXR56603

4. prephenate dehydrogenase, EC 1.3.1.12
   NAD+ + Prephenate → 3-(4-hydroxyphenyl)pyruvate + CO2 + NADH  (cytosol)
   Genes: 1274524.3.391_15.peg
   MetaNetX MNXR4402

5. Tyrosine Transaminase, EC 2.6.1.1, 2.6.1.5, 2.6.1.57, 2.6.1.9
   2-Oxoglutarate + L-tyrosine ⇌ 3-(4-hydroxyphenyl)pyruvate + L-glutamate  (cytosol)
   Genes: 1274524.3.1170_21.peg or 1274524.3.1482_21.peg or 1274524.3.2855_21.peg or 1274524.3.3048_21.peg or 1274524.3.3122_21.peg or 1274524.3.365_21.peg or 1274524.3.392_17_20.peg or 1274524.3.392_17_20.peg or 1274524.3.834_21.peg
   KEGG R00734; MetaNetX MNXR105000

6. PrephenateNADP+ oxidoreductase(decarboxylating), EC 1.3.1.13
   NADP+ + Prephenate → 3-(4-hydroxyphenyl)pyruvate + CO2 + NADPH  (cytosol)
   Genes: g.31657.CDS.87
   MetaNetX MNXR4403

Subsystem: Tyrosine metabolism